Polypeptide chain elongation in Paraburkholderia ginsengisoli

Class: Protein biosynthesis. Proteins placed by automatic annotation (unreviewed entries).

Other members. Genes: efp (I6I06_00315, A0A7T4T8J5)
